# Pycnoporus coccineus BRFM 310 v1 (Pycco1)

Carbohydrate-active enzymes of this genome, by CAZy family (JGI protein ids).
Taxonomy ID: 1353009
Lineage: cellular organisms; Eukaryota; Opisthokonta; Fungi; Dikarya; Basidiomycota; Agaricomycotina; Agaricomycetes; Agaricomycetes incertae sedis; Polyporales; Polyporaceae; Trametes; Trametes coccinea
PMID: 32531032
Glycoside Hydrolases (GH) in 204 proteins; GlycosylTransferases (GT) in 87 proteins; Polysaccharide Lyases (PL) in 14 proteins; Carbohydrate Esterases (CE) in 20 proteins; Auxiliary Activitys (AA) in 75 proteins; Carbohydrate-Binding Modules (CBM) in 48 proteins

GH1 (2): 1370248; 1449232
GH2 (2): 1369807; 1438782
GH3 (7): 1411666; 1468141; 1474954; 1387896; 269157; 1434274; 1435009
GH5 (15): 1421509; 1388575; 1453322; 1431603; 1452845; 1432550; 1438957; 1448846; 1517284; 1468106; 1279905; 1460251; 1368579; 1425475; 236998
GH7 (3): 1424818; 1389216; 1366028
GH9 (1): 961999
GH10 (3): 1419320; 1362920; 1395316
GH12 (3): 1375723; 1358049; 1439551
GH13 (3): 1523626; 1383584; 1435071
GH13+CBM20 (1): 1497577
GH13+GH133 (1): 1432680
GH13+GT5 (1): 1438680
GH15 (1): 1439526
GH15+CBM20 (1): 1507511
GH16 (27): 1372016; 1177808; 651762; 1434603; 1473510; 1445188; 1358415; 1465104; 1358228; 1463396; 1445175; 1434354; 65788; 1467009; 1465130; 1390014; 1422852; 1434602; 1414778; 1359753; 1361613; 1430328; 1451086; 1367729; 1442230; 1363264; 1408307
GH17 (2): 1114620; 1433845
GH18 (14): 1464569; 1445051; 1463927; 1431095; 1349237; 1364582; 1467254; 1444708; 1463928; 1434821; 1433997; 1428287; 1471466; 1424871
GH18+CBM5 (4): 1447824; 1463186; 1106774; 1463187
GH18+CBM5+CBM5 (1): 1456924
GH20 (5): 1377311; 650518; 1418425; 1439660; 1434713
GH23 (1): 1464008
GH25 (1): 1471070
GH27 (4): 1070165; 1440257; 1464704; 1431843
GH28 (7): 1418820; 688728; 1439310; 1370654; 1469372; 1377553; 1446047
GH30 (3): 1358510; 1357645; 1430584
GH31 (6): 1435128; 1468129; 1426153; 1417756; 1361992; 1361884
GH32 (1): 718112
GH35 (2): 1439507; 1439531
GH37 (2): 1480891; 1472259
GH38 (1): 1480666
GH43 (2): 408613; 1435501
GH43+CBM35 (1): 1445623
GH45 (4): 1433077; 1378034; 1463980; 1474245
GH47 (5): 1465680; 1369367; 1423703; 1436992; 1446926
GH51 (2): 1357629; 1462467
GH53 (1): 1363671
GH55 (2): 1401294; 1377179
GH63 (1): 1495369
GH71 (4): 1463547; 1448966; 587983; 1463537
GH72+CBM43 (1): 1361311
GH74+CBM1 (1): 1365564
GH76 (1): 320973
GH78 (2): 1434191; 1067038
GH79 (8): 1468712; 1447349; 1413725; 1374205; 1435894; 1437024; 1437022; 1392983
GH85 (1): 1452485
GH88 (1): 1378812
GH89 (1): 1473269
GH92 (5): 1390886; 1514584; 1373467; 1435879; 1453868
GH95 (1): 1443101
GH115 (2): 1426831; 1469783
GH125 (1): 1373549
GH128 (4): 1467413; 1439107; 1427524; 1438566
GH131 (1): 1464770
GH131+CBM1 (1): 1467772
GH135 (1): 1374607
GH152 (6): 1437297; 924573; 1446896; 1371481; 1371540; 1429810
GH154 (1): 1424317
GH195 (1): 1384775
GHnc (4): 1376091; 1408470; 1466289; 1467978
GT1 (24): 59745; 1424219; 1472250; 1212320; 1420318; 1376420; 124677; 1412761; 1453199; 1466368; 1369751; 1470544; 1381744; 1431735; 1457752; 1422291; 1481664; 1403531; 1476435; 1428816; 1465800; 1466369; 1466367; 289705
GT2 (12): 1447996; 1358902; 1436848; 1381272; 1369703; 1427488; 1413175; 1378683; 1360066; 1467191; 1439511; 1454686
GT3 (1): 1437477
GT4 (4): 1441575; 1376072; 1398424; 1411479
GT8 (6): 1464752; 1400833; 1458648; 1379069; 1435027; 1478195
GT15 (3): 1438184; 1446713; 1453999
GT17 (1): 1378306
GT20 (3): 1442619; 1432842; 1434130
GT21 (1): 1444629
GT22 (4): 1442917; 1418951; 1473155; 1370181
GT24 (1): 1362881
GT31 (1): 1434289
GT32 (1): 1364471
GT33 (1): 1405373
GT35 (1): 1388106
GT39 (3): 1368781; 1400787; 1434813
GT48 (2): 1479981; 1436152
GT49 (1): 1475297
GT50 (1): 1473188
GT57 (2): 1433732; 1358493
GT58 (1): 1429769
GT59 (1): 1361065
GT66 (1): 1432529
GT69 (2): 1437407; 1435520
GT76 (1): 1414501
GT90 (1): 1436843
GTnc (6): 1363192; 1501814; 1357854; 1390390; 1432275; 1367964
PL4 (1): 1409152
PL8 (2): 1466845; 1444442
PL14 (6): 1425521; 1390652; 1368176; 1452408; 1447227; 1408249
PL35 (2): 1409615; 1477152
PL38 (2): 1469390; 1360940
PL42 (1): 1439153
CE4 (3): 1361091; 1433098; 1364222
CE8 (2): 1367399; 1438246
CE9 (1): 1396409
CE15 (1): 1470261
CE16 (4): 1429512; 1437703; 1366587; 1445343
CEnc (4): 1377883; 1367487; 1386401; 1393004
AA1 (7): 1452465; 1425237; 1434777; 1370215; 1477425; 1363242; 1366139
AA2 (12): 1468611; 1403742; 859168; 1436321; 1469331; 1369658; 1464049; 779035; 1438352; 1468768; 1431101; 1449695
AA3 (25): 1440372; 1462838; 1362859; 1432108; 1370120; 1368318; 1429888; 1436734; 1466067; 1437749; 1414868; 1433476; 1453351; 68108; 1434275; 1367218; 1471985; 1462832; 1463000; 1465271; 1437841; 1368367; 1367759; 1475753; 1465734
AA5 (7): 1356493; 1357891; 1480943; 1382948; 1454649; 1376269; 1367686
AA6 (1): 1463150
AA8+AA3 (1): 1401955
AA8+CBM1 (1): 1473160
AA9 (14): 1464041; 1466495; 1417570; 1430659; 793241; 1368522; 1417214; 1440889; 1470943; 1423642; 1369390; 1437162; 1374858; 1374028
AA9+CBM1 (2): 1428145; 1382161
AA14 (4): 1372210; 1415082; 1437868; 1422767
CBM1 (2): 1431096; 1472584
CBM1+CE1 (3): 1377173; 1392142; 1377160
CBM1+CE15 (1): 1470260
CBM1+CE16 (1): 1439328
CBM1+GH10 (3): 1426850; 1437837; 1435885
CBM1+GH3 (1): 1404940
CBM1+GH5 (5): 1375024; 1359888; 1429791; 1434718; 1360093
CBM1+GH6 (1): 1357326
CBM12 (1): 1390248
CBM13 (4): 1307814; 1464925; 1427693; 1440737
CBM18+GH16 (1): 1447621
CBM21 (2): 1370357; 1468070
CBM48 (1): 1428938
CBM48+GH13 (1): 1476200
CBM50 (3): 1426413; 1436697; 1069682
CBM50+CBM50 (1): 1427559
CBMnc (3): 600349; 1439081; 1481929